LPS core biosynthesis in Nicoletella semolina

Class: Bacterial outer membrane biogenesis. Proteins placed by automatic annotation (unreviewed entries).

Member: lipid IVA 3-deoxy-D-manno-octulosonic acid transferase (EC 2.4.99.12). Genes: EV693_101140 (A0A4R2NCS7)
  lipid IVA (E. coli) + CMP-3-deoxy-beta-D-manno-octulosonate = alpha-Kdo-(2->6)-lipid IVA (E. coli) + CMP + H(+) [RHEA:28066]
Member: 3-deoxy-D-manno-octulosonic acid kinase (EC 2.7.1.166). Genes: kdkA (EV693_11910, A0A4R2N449)
  an alpha-Kdo-(2->6)-lipid IVA + ATP = a 4-O-phospho-alpha-Kdo-(2->6)-lipid IVA + ADP + H(+) [RHEA:74271]
